# Acarbose and validamycin biosynthesis - Bacteroides xylanisolvens
KEGG pathway bxy00525
Organism: Bacteroides xylanisolvens (Prokaryotes > Bacteria > Bacteroidota > Bacteroides)
The steps and any description are KEGG's general ones. This genome's genes are matched to them by orthology.
Class: Metabolism > Biosynthesis of other secondary metabolites

Reactions:
  D-Glucose 1-phosphate => dTDP-glucose. dTTP + D-Glucose 1-phosphate <=> Diphosphate + dTDP-glucose (R02328, EC 2.7.7.24). Catalysed by glucose-1-phosphate thymidylyltransferase: BXY_03010, BXY_13590.
  dTDP-glucose => dTDP-4-oxo-6-deoxy-D-glucose. dTDP-glucose <=> dTDP-4-oxo-6-deoxy-D-glucose + H2O (R06513, EC 4.2.1.46). Catalysed by dTDP-glucose 4,6-dehydratase: BXY_03040, BXY_13580.

Compounds on the reference map, across all species:
D-Glucose 1-phosphate; dTDP-glucose; dTDP-4-amino-4,6-dideoxy-D-glucose; Acarbose; dTDP-4-oxo-6-deoxy-D-glucose; Validamycin A; 2-epi-5-epi-Valiolone; 2-epi-5-epi-Valiolone 7-phosphate; 5-epi-Valiolone 7-phosphate; 5-epi-Valiolone; 2-Keto-5-epi-valiolone; Valienone; Valienone 7-phosphate; Salbostatin; Cetoniacytone A; Validoxylamine A; alpha-D-Sedoheptulopyranose 7-phosphate; Acarbose 7IV-phosphate; 5-epi-Valiolol 7-phosphate; 1-epi-Valienol 7-phosphate; 1,7-Diphospho-1-epi-valienol; NDP-1-epi-valienol 7-phosphate; dTDP-acarviose-7-phosphate; 1-epi-Valienol 1-phosphate; NDP-1-epi-valienol; Salbostatin 6'-phosphate; Validamine 7-phosphate; Validone 7-phosphate; Validoxylamine A 7'-phosphate; 2-Amino-5-epi-valiolone; 2-Aminovalienone; Cetoniacytone B; Validamycin B; Valienol 1-phosphate; GDP-valienol; Valienol 7-phosphate

Related pathways:
  Pentose phosphate pathway; Amino sugar and nucleotide sugar metabolism
